Methylglyoxal degradation in Candidatus Afipia apatlaquensis

Class: Secondary metabolite metabolism. Proteins placed by automatic annotation (unreviewed entries).

Sub-pathway: (R)-lactate from methylglyoxal
Step 2 of 2: hydroxyacylglutathione hydrolase (EC 3.1.2.6). Genes: gloB (G4V63_15810, A0A7C9RGY0)
  an S-(2-hydroxyacyl)glutathione + H2O = a 2-hydroxy carboxylate + glutathione + H(+) [RHEA:21864]
